Carbohydrate-active enzymes of one genome, by CAZy family (locus or protein name [GenBank protein]).
Glycoside Hydrolases (GH) in 46 proteins; GlycosylTransferases (GT) in 37 proteins; Polysaccharide Lyases (PL) in 5 proteins; Carbohydrate Esterases (CE) in 2 proteins; Auxiliary Activitys (AA) in 1 proteins; Carbohydrate-Binding Modules (CBM) in 9 proteins

GH3
  AB9V63_10215 [XEO15710.1]
  AB9V63_11730 [XEO15151.1]
  AB9V63_21555 (BglX) [XEO11836.1]
  AB9V63_11050 (NagZ) [XEO15026.1]
GH8
  AB9V63_05245 (BcsZ) [XEO13974.1]
GH13
  AB9V63_12625 [XEO15314.1]
  AB9V63_13615 (TreS) [XEO15490.1]
  AB9V63_14475 [XEO10532.1]
  AB9V63_14470 (TreS) [XEO10531.1]
GH15
  AB9V63_12670 [XEO15323.1]
  AB9V63_15790 [XEO10776.1]
GH17+GT2
  AB9V63_07895 [XEO14451.1]
GH18+CBM12
  AB9V63_01630 [XEO13340.1]
GH19
  AB9V63_07290 [XEO14342.1]
  AB9V63_16510 [XEO10910.1]
  AB9V63_02580 [XEO13517.1]
GH23
  AB9V63_10980 [XEO15012.1]
  AB9V63_07575 (MltF) [XEO14393.1]
  AB9V63_14885 [XEO15751.1]
  AB9V63_06890 [XEO14269.1]
  AB9V63_17110 [XEO11023.1]
GH23+CBM50+CBM50+CBM50
  AB9V63_10115 [XEO14852.1]
GH24
  AB9V63_26570 [XEO12758.1]
GH28
  AB9V63_08845 [XEO14623.1]
GH32
  AB9V63_04570 [XEO13856.1]
GH33
  AB9V63_18850 [XEO11344.1]
GH39
  AB9V63_10920 [XEO15001.1]
  AB9V63_27625 [XEO12942.1]
GH68
  AB9V63_07540 [XEO14386.1]
  AB9V63_16875 [XEO10979.1]
  AB9V63_04140 [XEO13791.1]
GH73
  AB9V63_18635 (FlgJ) [XEO11304.1]
GH77
  AB9V63_12630 (MalQ) [XEO15315.1]
GH102
  AB9V63_05225 [XEO13970.1]
GH103
  AB9V63_23485 [XEO12188.1]
  AB9V63_23515 (MltB) [XEO12194.1]
GH128
  AB9V63_12435 [XEO15725.1]
GH186
  AB9V63_27615 [XEO12940.1]
  AB9V63_25285 [XEO12520.1]
GHnc
  AB9V63_04110 [XEO13785.1]
  AB9V63_28595 [XEO15929.1]
  AB9V63_08505 [XEO14561.1]
  AB9V63_29030 [XEO16016.1]
GT2
  AB9V63_05500 [XEO15666.1]
  AB9V63_11345 [XEO15083.1]
  AB9V63_05535 [XEO14020.1]
  AB9V63_05475 [XEO14009.1]
  AB9V63_11325 [XEO15079.1]
  AB9V63_05235 (BcsA) [XEO13972.1]
  AB9V63_18615 [XEO11300.1]
  AB9V63_24960 [XEO12461.1]
GT2+GT2
  AB9V63_05515 [XEO14016.1]
  AB9V63_18620 [XEO11301.1]
  AB9V63_18755 [XEO11327.1]
  AB9V63_05485 [XEO14011.1]
GT4
  AB9V63_10910 [XEO14999.1]
  AB9V63_24400 [XEO12355.1]
  AB9V63_10925 [XEO15002.1]
  AB9V63_11320 [XEO15078.1]
  AB9V63_05905 [XEO14091.1]
  AB9V63_11315 [XEO15077.1]
  AB9V63_10915 [XEO15000.1]
GT5
  AB9V63_12640 (GlgA) [XEO15317.1]
GT9
  AB9V63_24405 (WaaC) [XEO12356.1]
  AB9V63_24410 (WaaF) [XEO12357.1]
GT19
  AB9V63_08015 (LpxB) [XEO14475.1]
GT28
  AB9V63_22070 (MurG) [XEO11933.1]
GT30
  AB9V63_24300 (WaaA) [XEO12336.1]
GT35
  AB9V63_25300 [XEO12523.1]
GT51
  AB9V63_04995 (MrcB) [XEO13936.1]
  AB9V63_01790 (MtgA) [XEO13371.1]
  AB9V63_23645 (PbpC) [XEO12215.1]
  AB9V63_25130 [XEO15840.1]
GT73
  AB9V63_14440 [XEO10525.1]
GT104
  AB9V63_19495 (EarP) [XEO11460.1]
GT119
  AB9V63_23520 (RodA) [XEO15827.1]
GTnc
  AB9V63_24350 [XEO12346.1]
  AB9V63_12595 [XEO15308.1]
  AB9V63_14715 [XEO10580.1]
PL1
  AB9V63_21515 [XEO11830.1]
  AB9V63_20700 [XEO11678.1]
PL3
  AB9V63_06865 [XEO14265.1]
PL5
  AB9V63_06200 [XEO14141.1]
PL7
  AB9V63_24470 [XEO12369.1]
CE4
  AB9V63_10355 (PuuE) [XEO14895.1]
CE11
  AB9V63_22040 (LpxC) [XEO11927.1]
AA10
  AB9V63_13465 [XEO15465.1]
CBM48+GH13
  AB9V63_12635 (TreZ) [XEO15316.1]
  AB9V63_14465 (GlgB) [XEO10530.1]
  AB9V63_12615 (GlgX) [XEO15312.1]
CBM50
  AB9V63_24145 [XEO12308.1]
  AB9V63_27920 [XEO12994.1]
  AB9V63_26895 (LysM) [XEO12815.1]
CBMnc+CBMnc
  AB9V63_13900 [XEO15543.1]

Together, these records describe Pseudomonas syringae pv. tomato GM 113.